# protein > degradation > ubiquitin > E3 > BTB/POZ Cullin3 > Cullin3

Organism: Physcomitrium patens
Source: MapMan bin assignment (MapMan 3, cosmoss V1.6)

Genes assigned to this bin (2):
- Pp1s311_38V6.1
- Pp1s31_336V6.1

Identifier: 29.5.11.4.5.1
Parent bin: protein > degradation > ubiquitin > E3 > BTB/POZ Cullin3
